Pyridoxal 5'-phosphate salvage in Tetraodon nigroviridis

Class: Cofactor metabolism. Proteins placed by automatic annotation (unreviewed entries).

Sub-pathway: pyridoxal 5'-phosphate from pyridoxal
Step 1 of 1: pyridoxal kinase (EC 2.7.1.35). Genes: ENSTNIG00000005620.1 (H3CJ93)
  pyridoxal + ATP = pyridoxal 5'-phosphate + ADP + H(+) [RHEA:10224]
  pyridoxamine + ATP = pyridoxamine 5'-phosphate + ADP + H(+) [RHEA:25104]
  pyridoxine + ATP = pyridoxine 5'-phosphate + ADP + H(+) [RHEA:25108]
Step 1 of 1: pyridoxal kinase (EC 2.7.1.35). Genes: ENSTNIG00000009878.1 (H3CWY3)
  pyridoxal + ATP = pyridoxal 5'-phosphate + ADP + H(+) [RHEA:10224]
  pyridoxine + ATP = pyridoxine 5'-phosphate + ADP + H(+) [RHEA:25108]
  pyridoxamine + ATP = pyridoxamine 5'-phosphate + ADP + H(+) [RHEA:25104]

Not placed at a step:
Other members. Genes: ENSTNIG00000010100.1 (H3BW67)
